# Naphthalene degradation - Phocoenobacter atlanticus
KEGG pathway patl00626
Organism: Phocoenobacter atlanticus (Prokaryotes > Bacteria > other Gammaproteobacteria > Phocoenobacter)
Derived from the reference map by orthology, which does not show that the pathway is active here.
Class: Metabolism > Xenobiotics biodegradation and metabolism

## Reactions
- 1-Hydroxymethylnaphthalene => 1-Naphthaldehyde. 1-Hydroxymethylnaphthalene + NAD+ <=> 1-Naphthaldehyde + NADH + H+ (R06917, EC 1.1.1.1). Catalysed by S-(hydroxymethyl)glutathione dehydrogenase / alcohol dehydrogenase: KGI96_03790.
- (2-Naphthyl)methanol => 2-Naphthaldehyde. (2-Naphthyl)methanol + NAD+ <=> 2-Naphthaldehyde + NADH + H+ (R06927, EC 1.1.1.1). Catalysed by S-(hydroxymethyl)glutathione dehydrogenase / alcohol dehydrogenase: KGI96_03790.
